# Wnt signaling pathway - Bufo bufo (common toad)
KEGG pathway bbuf04310
Organism: Bufo bufo (common toad) (Eukaryotes > Animals > Amphibians > Anura)
Derived from the reference map by orthology, which does not show that the pathway is active here.
Class: Environmental Information Processing > Signal transduction

Interactions and regulation (reference wiring, genes placed by orthology)
  RSPO1/RSPO2/RSPO3 is linked to LGR4/LGR5 (relation type not given).
  RSPO1/RSPO2/RSPO3 inhibits RNF43 and ZNRF3.
  ZNRF3 inhibits FZD2 group (FZD2, FZD3, FZD4, FZD8, FZD5, FZD6, FZD1, FZD7, FZD10, FZD9).
  FZD2 group acts indirectly on DVL2/DVL1/DVL3.
  DVL2/DVL1/DVL3 inhibits GSK3B.
  DVL2/DVL1/DVL3 binds CSNK2A2/CSNK2A1/CSNK2B.
  GSK3B binds 121001495 [FRAT2].
  GSK3B inhibits CTNNB1 by phosphorylation.
  121001495 [FRAT2] binds DVL2/DVL1/DVL3.
  CTNNB1 activates TCF7 group (TCF7, TCF7L1, TCF7L2, LEF1).
  TCF7 group induces expression of MYC, JUN, FOSL1 and CCND1/CCND2/121002136 [CCND1].
  RNF43 inhibits FZD2 group.
  PORCN activates WNT2 group (WNT2, WNT2B, WNT3A, WNT3, WNT4, WNT5A, WNT5B, WNT6, WNT7B, WNT8A, WNT8B, WNT9A, WNT9B, WNT10B, WNT10A, WNT11, WNT16, WNT1, 120977292 [WNT7], 120979189 [WNT7], 120977092 [WNT11]).
  WNT2 group activates FZD2 group and LRP5/LRP6.
  LRP5/LRP6 binds FZD2 group.
  DAND5/CER1 inhibits WNT2 group.
  NOTUM/121008220 [NOTUM] inhibits WNT2 group.
  SERPINF1 inhibits LRP5/LRP6.
  SFRP1 group (SFRP1, SFRP2, FRZB, SFRP4, SFRP5, 120996587 [SFRP2]) inhibits WNT2 group and FZD2 group.
  CXXC4 inhibits DVL2/DVL1/DVL3.
  PRKACB/120986229 [PKA] binds PSEN1.
  PRKACB/120986229 [PKA] inhibits GSK3B.
  PRKACB/120986229 [PKA] phosphorylates CTNNB1.
  PSEN1 activates CTNNB1.
  CSNK1A1 binds AXIN1/AXIN2/121003056 [AXIN2] and CTNNB1.
  AXIN1/AXIN2/121003056 [AXIN2] binds CSNK1E, DVL2/DVL1/DVL3, GSK3B, APC2/APC and CTNNB1.
  APC2/APC binds CTNNB1 and DVL2/DVL1/DVL3.
  LZTS2 inhibits CTNNB1.
  MAP3K7 phosphorylates NLK/121009017 [NLK].
  NLK/121009017 [NLK] inhibits TCF7 group by phosphorylation.
  SIRT1 inhibits CTNNB1.
  CHD8 inhibits CTNNB1.
  RUVBL1 binds TCF7 group and CTNNB1.
  SMAD4/120981775 [SMAD4] activates TCF7 group.
  EP300/CREBBP binds TCF7 group.
  WIF1 inhibits WNT2 group.
  DKK2/DKK1 inhibits LRP5/LRP6.
  SOST inhibits LRP5/LRP6.
  BAMBI activates LRP5/LRP6 and FZD2 group by binding.
  BAMBI activates DVL2/DVL1/DVL3.
  APCDD1/APCDD1L inhibits WNT2 group and LRP5/LRP6.
  NKD2/120980757 [NKD] activates DVL2/DVL1/DVL3.
  NKD2/120980757 [NKD] inhibits DVL2/DVL1/DVL3.
  DVL2/DVL1/DVL3 acts indirectly on RAC1/RAC2/RAC3.
  DVL2/DVL1/DVL3 binds VANGL2/120994301 [VANGL] and PRICKLE2/PRICKLE1.
  PRICKLE2/PRICKLE1 binds VANGL2/120994301 [VANGL].
  RAC1/RAC2/RAC3 activates MAPK10/MAPK8.
  120986731 [TP53] acts indirectly on SIAH1.
  SIAH1 binds CACYBP and CTNNB1.
  CACYBP binds SKP1.
  SKP1 binds TBL1X/TBL1XR1.
  TBL1X/TBL1XR1 binds APC2/APC.
  TBL1X/TBL1XR1 ubiquitinates CTNNB1.
  APC2/APC binds SKP1.
  FBXW11/BTRC ubiquitinates CTNNB1.
  FBXW11/BTRC binds SKP1.
  SKP1 binds CUL1.
  CUL1 binds RBX1.
  CTNNBIP1 inhibits CTNNB1.
  CTBP1/CTBP2/120978739 [CTBP] inhibits TCF7 group.
  120989131 [GRO]/120989418 [GRO] inhibits TCF7 group.
  CTNND2 inhibits TCF7 group.
  RHOA/RHOC/121009570 [RHOA] acts indirectly on MAPK10/MAPK8.
  RHOA/RHOC/121009570 [RHOA] dissociates from DAAM1/DAAM2.
  RHOA/RHOC/121009570 [RHOA] activates ROCK2.
  DAAM1/DAAM2 binds DVL2/DVL1/DVL3.
  WNT11/120977092 [WNT11] activates FZD2 group.
  FZD2 group binds GPC4, ROR1/ROR2 and RYK.
  INVS binds DVL2/DVL1/DVL3.
  WNT5A/WNT5B activates FZD2 group.
  FZD2 group acts indirectly on PLCB3 group (PLCB3, PLCB2, PLCB1, PLCB4).
  PLCB3 group is linked to CAMK2B group (CAMK2B, CAMK2D, CAMK2G, CAMK2A), PPP3CC group (PPP3CC, PPP3CA, PPP3CB, PPP3R1) and PRKCA/PRKCB/PRKCG via Calcium cation.
  PPP3CC group dephosphorylates NFATC1 group (NFATC1, NFATC2, NFATC3, NFATC4).

Genes
  PORCN (120977468): protein-serine O-palmitoleoyltransferase porcupine [K00181; EC 2.3.1.250]
  WNT2 (120985636): protein Wnt-2 [K00182]
  WNT2B (120994966): protein Wnt-2b [K00182]
  WNT3A (121000918): protein Wnt-3a isoform X1 [K00312]
  WNT3 (121003955): proto-oncogene Wnt-3 [K00312]
  WNT4 (120998093): protein Wnt-4 [K00408]
  WNT5A (120979057): protein Wnt-5a isoform X1 [K00444]
  WNT5B (121004359): protein Wnt-5b [K00444]
  WNT6 (121007458): protein Wnt-6 isoform X1 [K00445]
  120977292: protein Wnt-7a-like isoform X1 [K00572]
  120979189: protein Wnt-7a [K00572]
  WNT7B (121006222): protein Wnt-7b isoform X1 [K00572]
  WNT8A (120979000): protein Wnt-8a [K00714]
  WNT8B (121005648): protein Wnt-8b [K00714]
  WNT9A (121000915): protein Wnt-9a isoform X1 [K01064]
  WNT9B (121004265): protein Wnt-9b [K01064]
  WNT10B (120995956): protein Wnt-10b [K01357]
  WNT10A (121008474): protein Wnt-10a [K01357]
  120977092: protein Wnt-11b [K01384]
  WNT11 (120996505): protein Wnt-11 [K01384]
  WNT16 (120981837): protein Wnt-16 [K01558]
  DAND5 (120986429): cerberus 1 [K01645]
  CER1 (120990880): cerberus 1 [K01645]
  WIF1 (120980283): WNT inhibitory factor 1 [K01691]
  APC2 (120990916): adenomatosis polyposis coli protein [K02085]
  APC (120992575): adenomatosis polyposis coli protein [K02085]
  CTNNB1 (121002354): catenin beta 1 [K02105]
  AXIN1 (121008143): axin 1 [K02157]
  DKK2 (120989881): dickkopf 1/2/4 [K02165]
  DKK1 (121005542): dickkopf 1/2/4 [K02165]
  SFRP1 (120986161): secreted frizzled-related protein 1 [K02166]
  SFRP2 (120991738): secreted frizzled-related protein 2 [K02176]
  120996587: secreted frizzled-related protein 2 [K02176]
  SFRP4 (121001373): secreted frizzled-related protein 4 [K02185]
  SFRP5 (121004426): secreted frizzled-related protein 5 [K02222]
  FZD2 (121004647): frizzled-2 [K02235]
  FZD3 (120997176): frizzled-3 isoform X1 [K02329]
  DVL2 (120986709): segment polarity protein dishevelled homolog DVL-2 isoform X1 [K02353]
  DVL1 (120997631): segment polarity protein dishevelled homolog DVL-1 isoform X1 [K02353]
  DVL3 (120998042): segment polarity protein dishevelled homolog DVL-3 isoform X1 [K02353]
  FZD4 (120996454): frizzled-4 [K02354]
  FZD8 (121002764): frizzled-8 [K02375]
  FZD5 (121007772): frizzled-5 [K02375]
  FZD6 (121001434): frizzled-6 [K02376]
  FZD1 (121000605): frizzled-1 [K02432]
  FZD7 (121007879): frizzled-7 [K02432]
  TCF7 (121009361): transcription factor 7 [K02620]
  PRKCA (121004965): protein kinase C alpha type isoform X1 [K02677; EC 2.7.11.13]
  FZD10 (120988649): frizzled-10 [K02842]
  FZD9 (120994788): frizzled-9 [K02842]
  LRP5 (120980132): low-density lipoprotein receptor-related protein 5 [K03068]
  LRP6 (121004793): low-density lipoprotein receptor-related protein 6 [K03068]
  GSK3B (120994338): glycogen synthase kinase-3 beta isoform X1 [K03083; EC 2.7.11.26]
  SKP1 (121009396): S-phase kinase-associated protein 1 [K03094]
  121001495: frequently rearranged in advanced T-cell lymphomas 2 [K03096]
  CSNK2A2 (120980737): casein kinase II subunit alpha' isoform X1 [K03097; EC 2.7.11.1]
  CSNK2A1 (121003461): LOW QUALITY PROTEIN: casein kinase II subunit alpha [K03097; EC 2.7.11.1]
  CSNK2B (120977272): casein kinase II subunit beta [K03115]
  WNT1 (120993632): proto-oncogene Wnt-1 [K03209]
  120980757: naked cuticle [K03213]
  NKD2 (121001204): naked cuticle [K03213]
  CXXC4 (120989868): Dvl-binding protein IDAX [K03344]
  CUL1 (121002808): cullin-1 isoform X1 [K03347]
  FBXW11 (120977159): F-box and WD-40 domain protein 1/11 [K03362]
  BTRC (121003339): F-box and WD-40 domain protein 1/11 [K03362]
  RBX1 (120979112): E3 ubiquitin-protein ligase RBX1 [K03868; EC 2.3.2.32]
  LGR5 (120980674): leucine-rich repeat-containing G protein-coupled receptor 5 [K04308]
  LGR4 (120980379): leucine-rich repeat-containing G protein-coupled receptor 4 [K04309]
  PRKACB (120979293): cAMP-dependent protein kinase catalytic subunit beta isoform X1 [K04345; EC 2.7.11.11]
  120986229: cAMP-dependent protein kinase catalytic subunit alpha isoform X1 [K04345; EC 2.7.11.11]
  PPP3CC (120986285): serine/threonine-protein phosphatase 2B catalytic subunit gamma isoform isoform X1 [K04348; EC 3.1.3.16]
  PPP3CA (120989852): serine/threonine-protein phosphatase 2B catalytic subunit alpha isoform isoform X1 [K04348; EC 3.1.3.16]
  PPP3CB (121005932): serine/threonine-protein phosphatase 2B catalytic subunit beta isoform isoform X1 [K04348; EC 3.1.3.16]
  MYC (121001196): myc proto-oncogene protein isoform X1 [K04377]
  121003056: axin 2 [K04385]
  AXIN2 (121003941): axin 2 [K04385]
  RAC1 (121007358): ras-related C3 botulinum toxin substrate 1 isoform X1 [K04392]
  MAP3K7 (120998195): mitogen-activated protein kinase kinase kinase 7 isoform X1 [K04427; EC 2.7.11.25]
  MAPK10 (120991666): mitogen-activated protein kinase 10 isoform X1 [K04440; EC 2.7.11.24]
  MAPK8 (121003247): mitogen-activated protein kinase 8 isoform X1 [K04440; EC 2.7.11.24]
  NFATC1 (121002158): nuclear factor of activated T-cells, cytoplasmic 1 [K04446]
  JUN (120979042): LOW QUALITY PROTEIN: transcription factor AP-1 [K04448]
  120986731: cellular tumor antigen p53-like [K04451]
  NLK (120994729): serine/threonine-protein kinase NLK [K04468; EC 2.7.11.24]
  121009017: serine/threonine-protein kinase NLK2 [K04468; EC 2.7.11.24]
  TCF7L1 (120986167): transcription factor 7-like 1 [K04490]
  TCF7L2 (121005422): transcription factor 7-like 2 [K04491]
  LEF1 (120989930): lymphoid enhancer-binding factor 1 [K04492]
  CTNNBIP1 (120999838): beta-catenin-interacting protein 1 (inhibitor of beta-catenin and Tcf-4) [K04493]
  CHD8 (120988986): chromodomain helicase DNA binding protein 8 [K04494; EC 5.6.2.-]
  120978739: C-terminal-binding protein 2 [K04496; EC 1.1.1.428]
  CTBP1 (120990420): C-terminal-binding protein 1 isoform X1 [K04496; EC 1.1.1.428]
  CTBP2 (121006102): C-terminal-binding protein 2 isoform X1 [K04496; EC 1.1.1.428]
  120989131: transducin-like enhancer protein 4 isoform X1 [K04497]
  120989418: transducin-like enhancer protein 1 isoform X1 [K04497]
  EP300 (120979588): histone acetyltransferase p300 isoform X1 [K04498; EC 2.3.1.48]
  CREBBP (121008964): CREB-binding protein isoform X1 [K04498; EC 2.3.1.48]
  RUVBL1 (120979687): ruvB-like 1 [K04499; EC 5.6.2.4]
  120981775: mothers against decapentaplegic homolog 4 [K04501]
  SMAD4 (120992204): mothers against decapentaplegic homolog 4 isoform X1 [K04501]
  FOSL1 (120981033): fos-like antigen 1 [K04502]
  CCND1 (120980269): G1/S-specific cyclin-D1 [K04503]
  121002136: G1/S-specific cyclin-D1 [K04503]
  PSEN1 (120981859): presenilin-1 isoform X1 [K04505; EC 3.4.23.-]
  SIAH1 (120980439): E3 ubiquitin-protein ligase SIAH1 isoform X1 [K04506; EC 2.3.2.27]
  CACYBP (120979473): calcyclin binding protein [K04507]
  TBL1X (120994888): transducin (beta)-like 1 [K04508]
  TBL1XR1 (120997899): transducin (beta)-like 1 [K04508]
  VANGL2 (120981742): vang-like [K04510]
  120994301: vang-like [K04510]
  PRICKLE2 (120978769): prickle [K04511]
  PRICKLE1 (120981225): prickle [K04511]
  DAAM1 (120981680): disheveled-associated activator of morphogenesis 1 isoform X1 [K04512]
  DAAM2 (120999788): LOW QUALITY PROTEIN: disheveled-associated activator of morphogenesis 2 [K04512]
  RHOA (120979702): transforming protein RhoA [K04513]
  RHOC (120994972): rho-related GTP-binding protein RhoC [K04513]
  121009570: transforming protein RhoA-like [K04513]
  CAMK2B (120986192): calcium/calmodulin-dependent protein kinase type II subunit beta isoform X1 [K04515; EC 2.7.11.17]
  CAMK2D (120989904): calcium/calmodulin-dependent protein kinase type II subunit delta isoform X1 [K04515; EC 2.7.11.17]
  CAMK2G (121004772): calcium/calmodulin-dependent protein kinase type II subunit gamma isoform X1 [K04515; EC 2.7.11.17]
  CAMK2A (121008246): calcium/calmodulin-dependent protein kinase type II subunit alpha [K04515; EC 2.7.11.17]
  CELSR1 (120982252): cadherin EGF LAG seven-pass G-type receptor 1 isoform X1 [K04600]
  CELSR3 (120979757): cadherin EGF LAG seven-pass G-type receptor 3 [K04602]
  ROR1 (120979056): inactive tyrosine-protein kinase transmembrane receptor ROR1 isoform X1 [K05122; EC 2.7.10.1]
  ROR2 (120989072): tyrosine-protein kinase transmembrane receptor ROR2 [K05123; EC 2.7.10.1]
  RYK (120997598): tyrosine-protein kinase RYK isoform X1 [K05128; EC 2.7.10.1]
  PLCB3 (120980633): 1-phosphatidylinositol 4,5-bisphosphate phosphodiesterase beta-3 [K05858; EC 3.1.4.11]
  PLCB2 (120982179): 1-phosphatidylinositol 4,5-bisphosphate phosphodiesterase beta-2 [K05858; EC 3.1.4.11]
  PLCB1 (120998986): 1-phosphatidylinositol 4,5-bisphosphate phosphodiesterase beta-1 isoform X1 [K05858; EC 3.1.4.11]
  PLCB4 (120998995): 1-phosphatidylinositol 4,5-bisphosphate phosphodiesterase beta-4 isoform X1 [K05858; EC 3.1.4.11]
  PPP3R1 (120999307): serine/threonine-protein phosphatase 2B regulatory subunit [K06268]
  RAC2 (120978595): Ras-related C3 botulinum toxin substrate 2 [K07860]
  RAC3 (121003687): Ras-related C3 botulinum toxin substrate 3 [K07861]
  GPC4 (121009394): glypican-4 [K08110]
  CSNK1A1 (120978288): casein kinase I isoform X1 [K08957; EC 2.7.11.1]
  CSNK1E (120978753): casein kinase I [K08960; EC 2.7.11.1]
  CCND2 (121007410): G1/S-specific cyclin-D2 isoform X1 [K10151]
  BAMBI (121002793): BMP and activin membrane-bound inhibitor [K10162]
  SIRT1 (121005533): NAD-dependent protein deacetylase sirtuin-1 [K11411; EC 2.3.1.286]
  RNF43 (120994813): E3 ubiquitin-protein ligase RNF43 isoform X1 [K15694; EC 2.3.2.27]
  ZNRF3 (120988507): E3 ubiquitin-protein ligase ZNRF3 isoform X1 [K16273; EC 2.3.2.27]
  SOST (121003885): sclerostin [K16834]
  NFATC2 (121003641): nuclear factor of activated T-cells, cytoplasmic 2 [K17332]
  NFATC3 (120980342): nuclear factor of activated T-cells, cytoplasmic 3 [K17333]
  NFATC4 (120988972): nuclear factor of activated T-cells, cytoplasmic 4 [K17334]
  ROCK2 (120997288): rho-associated protein kinase 2 isoform X1 [K17388; EC 2.7.11.39]
  RSPO1 (120995310): R-spondin 1 [K19471]
  SERPINF1 (120994764): pigment epithelium-derived factor [K19614]
  INVS (121009138): inversin [K19626]
  PRKCB (121009043): protein kinase C beta type isoform X1 [K19662; EC 2.7.11.13]
  PRKCG (121003127): LOW QUALITY PROTEIN: protein kinase C gamma type [K19663; EC 2.7.11.13]
  NOTUM (121003690): palmitoleoyl-protein carboxylesterase NOTUM [K19882; EC 3.1.1.98]
  121008220: palmitoleoyl-protein carboxylesterase notum2-like [K19882; EC 3.1.1.98]
  ANKRD6 (120998187): ankyrin repeat domain-containing protein 6 [K21435]
  CCN4 (121001472): CCN family member 4 [K22471]
  RSPO2 (121002375): R-spondin 2 [K23097]
  RSPO3 (120998473): R-spondin 3 [K23098]
  CBY1 (120978835): protein chibby 1 [K23402]
  CTNND2 (121000932): catenin delta-2 [K23491]
  SMAD3 (120986029): mothers against decapentaplegic homolog 3 isoform X1 [K23605]
  FRZB (121008194): secreted frizzled-related protein 3 [K25481]
  CCDC88C (120982144): protein Daple [K25811]
  APCDD1 (121001235): protein APCDD1 [K25812]
  APCDD1L (121005274): protein APCDD1 [K25812]
  LZTS2 (121003387): leucine zipper putative tumor suppressor 2 [K26471]
  MCC (120992578): colorectal mutant cancer protein [K26734]
